One subsystem of EMBL GEMs Streptomyces bingchenggensis BCW 1, a genome-scale metabolic model of Streptomyces bingchenggensis BCW 1: 45 reactions and 35 genes.
The model file names no subsystems; reactions are grouped by the subsystem or pathway that their identifiers have in BiGG, VMH, KEGG or MetaCyc, so a group may be only a fragment of its pathway.

1. 4 aminobutyrate reversible transport in via proton symport
   4-Aminobutanoate [extracellular space] + H+ [extracellular space] <=> 4-Aminobutanoate [cytosol] + H+ [cytosol]
   Genes: WP_014179663.1

2. Acetoacetate transport via proton symport
   Acetoacetate [extracellular space] + H+ [extracellular space] <=> Acetoacetate [cytosol] + H+ [cytosol]
   Genes: WP_014172842.1

3. Acetaldehyde reversible transport
   Acetaldehyde [extracellular space] <=> Acetaldehyde [cytosol]
   Genes: none (spontaneous)

4. N-acetylneuraminate proton symport
   N-Acetylneuraminate [extracellular space] + H+ [extracellular space] => N-Acetylneuraminate [cytosol] + H+ [cytosol]
   Genes: WP_014172705.1 or WP_078610883.1

5. D arabinose reversible transport
   D Arabinose [extracellular space] <=> D Arabinose [cytosol]

6. L arganine reversible transport via proton symport
   L-Arginine [extracellular space] + H+ [extracellular space] => L-Arginine [cytosol] + H+ [cytosol]
   Genes: WP_078610395.1

7. ARGtiDF
   L-Arginine [extracellular space] <=> L-Arginine [cytosol]
   Genes: WP_014174942.1

8. Aspartate transport via proton symport (2 H)
   L-Aspartate [extracellular space] + 2 H+ [extracellular space] => L-Aspartate [cytosol] + 2 H+ [cytosol]
   Genes: WP_014182452.1

9. Butyrate transport via proton symport, reversible
   Butyrate (n-C4:0) [extracellular space] + H+ [extracellular space] <=> Butyrate (n-C4:0) [cytosol] + H+ [cytosol]
   Genes: WP_014172842.1

10. Benzoate transport (diffusion)
   Benzoate [extracellular space] <=> Benzoate [cytosol]
   Genes: none (spontaneous)

11. CAATPS
   ATP [cytosol] + 2 Calcium [cytosol] + H2O [cytosol] => ADP [cytosol] + Phosphate [cytosol] + 2 Calcium [extracellular space] + H+ [extracellular space]
   Genes: WP_014181510.1

12. CO2 transporter via diffusion
   CO2 [extracellular space] <=> CO2 [cytosol]
   Genes: none (spontaneous)

13. Deoxyadenosine transport in via proton symport
   Deoxyadenosine [extracellular space] + H+ [extracellular space] => Deoxyadenosine [cytosol] + H+ [cytosol]
   Genes: WP_014172839.1

14. D lactate transport via proton symport
   H+ [extracellular space] + D-Lactate [extracellular space] <=> H+ [cytosol] + D-Lactate [cytosol]
   Genes: WP_043489307.1

15. Deoxyribose transport via ABC system
   ATP [cytosol] + H2O [cytosol] + Deoxyribose [extracellular space] => ADP [cytosol] + H+ [cytosol] + Phosphate [cytosol] + Deoxyribose [cytosol]
   Genes: WP_014179567.1 and WP_014181024.1 and WP_043491566.1 and WP_086013727.1

16. Ethanolamine transport via diffusion  extracellular
   Ethanolamine [extracellular space] <=> Ethanolamine [cytosol]

17. Fumarate transport via proton symport (2 H)
   Fumarate [extracellular space] + 2 H+ [extracellular space] => Fumarate [cytosol] + 2 H+ [cytosol]
   Genes: WP_014182452.1

18. Glyceraldehyde facilitated diffusion
   D-Glyceraldehyde [extracellular space] <=> D-Glyceraldehyde [cytosol]
   Genes: WP_014181033.1 or WP_014181672.1

19. Glycolate transport via proton symport, reversible
   Glycolate [extracellular space] + H+ [extracellular space] <=> Glycolate [cytosol] + H+ [cytosol]
   Genes: WP_043489307.1

20. Glycerol transport via channel
   Glycerol [cytosol] <=> Glycerol [extracellular space]
   Genes: WP_014181033.1 or WP_014181672.1

21. Guanosine transport in via proton symport
   Guanosine [extracellular space] + H+ [extracellular space] => Guanosine [cytosol] + H+ [cytosol]
   Genes: WP_014172839.1

22. Guanine reversible transport via proton symport
   Guanine [extracellular space] + H+ [extracellular space] => Guanine [cytosol] + H+ [cytosol]
   Genes: WP_043487859.1

23. H2O transport via diffusion
   H2O [extracellular space] <=> H2O [cytosol]
   Genes: WP_014176576.1 or WP_055413895.1 (can also be spontaneous)

24. H2St
   Hydrogen sulfide [extracellular space] <=> Hydrogen sulfide [cytosol]
   Genes: none (spontaneous)

25. Hypoxanthine reversible transport via proton symport
   H+ [extracellular space] + Hypoxanthine [extracellular space] => H+ [cytosol] + Hypoxanthine [cytosol]
   Genes: WP_043487859.1

26. L-idonate transport via proton symport, reversible, EC 3.6.3
   H+ [extracellular space] + L-Idonate [extracellular space] <=> H+ [cytosol] + L-Idonate [cytosol]
   Genes: WP_014179986.1

27. Potassium reversible transport  via proton symport
   H+ [extracellular space] + Potassium [extracellular space] => H+ [cytosol] + Potassium [cytosol]
   Genes: WP_014178865.1

28. L lactate reversible transport via proton symport
   H+ [extracellular space] + L-Lactate [extracellular space] <=> H+ [cytosol] + L-Lactate [cytosol]
   Genes: WP_043489307.1

29. LYStiDF
   L-Lysine [extracellular space] <=> L-Lysine [cytosol]
   Genes: WP_014174942.1

30. Malate transport via proton symport (2 H)
   2 H+ [extracellular space] + L-Malate [extracellular space] => 2 H+ [cytosol] + L-Malate [cytosol]
   Genes: WP_014182452.1

31. Sodium proton antiporter  HNA is 11
   Sodium [cytosol] + H+ [extracellular space] => H+ [cytosol] + Sodium [extracellular space]
   Genes: WP_014173301.1 or WP_014182161.1

32. Ammonia reversible transport
   Ammonium [extracellular space] <=> Ammonium [cytosol]
   Genes: WP_043486656.1 (can also be spontaneous)

33. NO transport (diffusion)
   Nitric oxide [extracellular space] <=> Nitric oxide [cytosol]

34. O2 transport  diffusion
   O2 [extracellular space] <=> O2 [cytosol]
   Genes: none (spontaneous)

35. Phosphate reversible transport via symport
   H+ [extracellular space] + Phosphate [extracellular space] <=> H+ [cytosol] + Phosphate [cytosol]
   Genes: WP_014177686.1

36. Pantothenate reversible transport via proton symport
   H+ [extracellular space] + (R)-Pantothenate [extracellular space] <=> H+ [cytosol] + (R)-Pantothenate [cytosol]
   Genes: WP_014180734.1

37. L proline reversible transport via proton symport
   H+ [extracellular space] + L-Proline [extracellular space] <=> H+ [cytosol] + L-Proline [cytosol]
   Genes: WP_014176562.1 or WP_014178912.1 or WP_043487501.1 or WP_055413981.1

38. Spermidine transport out via proton antiport
   Spermidine [cytosol] + H+ [extracellular space] => H+ [cytosol] + Spermidine [extracellular space]
   Genes: WP_055414310.1

39. Succinate transport via proton symport (2 H)
   2 H+ [extracellular space] + Succinate [extracellular space] => 2 H+ [cytosol] + Succinate [cytosol]
   Genes: WP_014182452.1

40. Succinate transport via proton symport
   H+ [extracellular space] + Succinate [extracellular space] <=> H+ [cytosol] + Succinate [cytosol]
   Genes: WP_014176290.1 or WP_014181749.1

41. Urea transport via facilitate diffusion
   Urea [extracellular space] <=> Urea [cytosol]
   Genes: WP_014181033.1 or WP_014181672.1

42. Xanthine reversible transport
   Xanthine [extracellular space] <=> Xanthine [cytosol]
   Genes: WP_014174651.1

43. Xanthosine transport in via proton symport
   H+ [extracellular space] + Xanthosine [extracellular space] <=> H+ [cytosol] + Xanthosine [cytosol]
   Genes: WP_014172839.1

44. Ornithine transport via diffusion
   Ornithine [extracellular space] <=> Ornithine [cytosol]
   Genes: WP_014174942.1

45. Putrescine/ornithine antiporter
   Ornithine [cytosol] + Putrescine [extracellular space] <=> Putrescine [cytosol] + Ornithine [extracellular space]
   Genes: WP_014176737.1

Subsystem: Transport, extracellular